# Riboflavin metabolism - Candidatus Pelagisphaera phototrophica
KEGG pathway ppht00740
Organism: Candidatus Pelagisphaera phototrophica (Prokaryotes > Bacteria > Verrucomicrobiota > Pelagisphaera)
The steps and any description are KEGG's general ones. This genome's genes are matched to them by orthology.
Class: Metabolism > Metabolism of cofactors and vitamins

## Riboflavin biosynthesis, plants and bacteria, GTP => riboflavin/FMN/FAD (module M00125, partly present)
1. GTP => 2,5-Diamino-6-(5-phospho-D-ribosylamino)pyrimidin-4(3H)-one. GTP + 4 H2O <=> Formate + 2,5-Diamino-6-(5-phospho-D-ribosylamino)pyrimidin-4(3H)-one + 2 Orthophosphate (R00425, EC 3.5.4.25). Catalysed by 3,4-dihydroxy 2-butanone 4-phosphate synthase / GTP cyclohydrolase II: ribB (GA004_03585).
2. 2,5-Diamino-6-(5-phospho-D-ribosylamino)pyrimidin-4(3H)-one => 5-Amino-6-(5'-phosphoribosylamino)uracil. 2,5-Diamino-6-(5-phospho-D-ribosylamino)pyrimidin-4(3H)-one + H2O <=> 5-Amino-6-(5'-phosphoribosylamino)uracil + Ammonia (R03459, EC 3.5.4.26). Catalysed by diaminohydroxyphosphoribosylaminopyrimidine deaminase / 5-amino-6-(5-phosphoribosylamino)uracil reductase: ribD (GA004_14865).
3. 5-Amino-6-(5'-phosphoribosylamino)uracil => 5-Amino-6-(5'-phospho-D-ribitylamino)uracil. 5-Amino-6-(5'-phospho-D-ribitylamino)uracil + NADP+ <=> 5-Amino-6-(5'-phosphoribosylamino)uracil + NADPH + H+ (R03458, EC 1.1.1.193). Catalysed by diaminohydroxyphosphoribosylaminopyrimidine deaminase / 5-amino-6-(5-phosphoribosylamino)uracil reductase: ribD.
4. 5-Amino-6-(5'-phospho-D-ribitylamino)uracil => 5-Amino-6-(1-D-ribitylamino)uracil. Reaction R07280. No gene is listed for this step.
5. New starting compound: D-Ribulose 5-phosphate => L-3,4-Dihydroxybutan-2-one 4-phosphate. D-Ribulose 5-phosphate <=> L-3,4-Dihydroxybutan-2-one 4-phosphate + Formate (R07281, EC 4.1.99.12). Catalysed by 3,4-dihydroxy 2-butanone 4-phosphate synthase / GTP cyclohydrolase II: ribB.
6. 5-Amino-6-(1-D-ribitylamino)uracil + L-3,4-Dihydroxybutan-2-one 4-phosphate => 6,7-Dimethyl-8-(D-ribityl)lumazine. 5-Amino-6-(1-D-ribitylamino)uracil + L-3,4-Dihydroxybutan-2-one 4-phosphate <=> 6,7-Dimethyl-8-(D-ribityl)lumazine + 2 H2O + Orthophosphate (R04457, EC 2.5.1.78). Catalysed by 6,7-dimethyl-8-ribityllumazine synthase: ribH (GA004_03590).
7. 6,7-Dimethyl-8-(D-ribityl)lumazine => Riboflavin. 2 6,7-Dimethyl-8-(D-ribityl)lumazine <=> Riboflavin + 5-Amino-6-(1-D-ribitylamino)uracil (R00066, EC 2.5.1.9). Catalysed by riboflavin synthase: GA004_06230.
8. Riboflavin => FMN. ATP + Riboflavin <=> ADP + FMN (R00549, EC 2.7.1.26). Catalysed by riboflavin kinase / FMN adenylyltransferase: ribF (GA004_16085).
9. FMN => FAD. ATP + FMN <=> Diphosphate + FAD (R00161, EC 2.7.7.2). Catalysed by riboflavin kinase / FMN adenylyltransferase: ribF.

## Compounds on the reference map, across all species
FAD; GTP; FMN; D-Ribulose 5-phosphate; Dimethylallyl diphosphate; Riboflavin; Ribitol; Reduced riboflavin; 5-Amino-6-(5'-phosphoribosylamino)uracil; 2,5-Diamino-6-(5-phospho-D-ribosylamino)pyrimidin-4(3H)-one; FADH2; Prenol; Lumichrome; Reduced FMN; Dimethylbenzimidazole; 6,7-Dimethyl-8-(D-ribityl)lumazine; 5-Amino-6-(5'-phospho-D-ribitylamino)uracil; 5-Amino-6-(1-D-ribitylamino)uracil; 7-Hydroxy-6-methyl-8-ribityllumazine; L-3,4-Dihydroxybutan-2-one 4-phosphate; 2-Amino-5-formylamino-6-(5-phospho-D-ribosylamino)pyrimidin-4(3H)-one; 2,5-Diamino-6-(5-phospho-D-ribitylamino)pyrimidin-4(3H)-one; Dimethylallyl phosphate; Prenylated FMNH2

## Related pathways
- Pentose phosphate pathway; Pentose and glucuronate interconversions; Purine metabolism; Porphyrin metabolism; Terpenoid backbone biosynthesis
